One subsystem of EMBL GEMs Sphingomonas astaxanthinifaciens DSM 22298, a genome-scale metabolic model of Sphingomonas astaxanthinifaciens DSM 22298: 4 reactions and 2 genes.
The model file names no subsystems; reactions are grouped by the subsystem or pathway that their identifiers have in BiGG, VMH, KEGG or MetaCyc, so a group may be only a fragment of its pathway.

reaction | equation | compartment | EC | gene rule | PMID
MYCTR | NADP+ + 2 Mycothiol (reduced) <-> H+ + NADPH + Mycothiol (oxidized - dimer) | cytosol | - | - | -
MYCTR2 | Oxidized glutathione + 2 Mycothiol (reduced) <-> 2 Reduced glutathione + Mycothiol (oxidized - dimer) | cytosol | - | - | -
Peroxidase (multiple substrates) | Hydrogen peroxide + Methanol -> Formaldehyde + 2 H2O | cytosol | 1.11.1.7 | WP_051676384.1 | -
Aldehyde dehydrogenase  formaldehyde  NAD | Formaldehyde + H2O + NAD+ -> Formate + 2 H+ + NADH | cytosol | 1.2.1.46 | WP_037504316.1 | -

Genes: WP_037504316.1, WP_051676384.1

Subsystem: Redox Metabolism